UMP biosynthesis via de novo pathway in Sphaerisporangium siamense

Class: Pyrimidine metabolism. Proteins placed by automatic annotation (unreviewed entries).

Sub-pathway: (S)-dihydroorotate from bicarbonate
Step 1 of 3: carbamoyl-phosphate synthase (glutamine-hydrolyzing) (EC 6.3.5.5); glutaminase (EC 3.5.1.2). Genes: carA (BJ982_006395, A0A7W7DDZ3)
  hydrogencarbonate + L-glutamine + 2 ATP + H2O = carbamoyl phosphate + L-glutamate + 2 ADP + phosphate + 2 H(+) [RHEA:18633]
  L-glutamine + H2O = L-glutamate + NH4(+) [RHEA:15889]
Step 1 of 3: carbamoyl-phosphate synthase (glutamine-hydrolyzing) (EC 6.3.5.5); carbamoyl-phosphate synthase (ammonia) (EC 6.3.4.16). Genes: carB (BJ982_006394, A0A7W7DDJ3)
  hydrogencarbonate + L-glutamine + 2 ATP + H2O = carbamoyl phosphate + L-glutamate + 2 ADP + phosphate + 2 H(+) [RHEA:18633]
  hydrogencarbonate + NH4(+) + 2 ATP = carbamoyl phosphate + 2 ADP + phosphate + 2 H(+) [RHEA:18029]
Step 2 of 3: aspartate carbamoyltransferase (EC 2.1.3.2). Genes: pyrB (BJ982_006397, A0A7W7DGD3)
  carbamoyl phosphate + L-aspartate = N-carbamoyl-L-aspartate + phosphate + H(+) [RHEA:20013]
Step 3 of 3: dihydroorotase (EC 3.5.2.3). Genes: pyrC (BJ982_006396, A0A7W7DDM7)
  (S)-dihydroorotate + H2O = N-carbamoyl-L-aspartate + H(+) [RHEA:24296]

Sub-pathway: orotate from (S)-dihydroorotate (quinone route)
Step 1 of 1: dihydroorotate dehydrogenase (quinone) (EC 1.3.5.2). Genes: pyrD (BJ982_001896, A0A7W7D4W9)
  (S)-dihydroorotate + a quinone = orotate + a quinol [RHEA:30187]

Sub-pathway: UMP from orotate
Step 1 of 2: orotate phosphoribosyltransferase (EC 2.4.2.10). Genes: pyrE (BJ982_000710, A0A7W7D2Y7)
  orotidine 5'-phosphate + diphosphate = orotate + 5-phospho-alpha-D-ribose 1-diphosphate [RHEA:10380]
Step 2 of 2: orotidine-5'-phosphate decarboxylase (EC 4.1.1.23). Genes: pyrF (BJ982_006391, A0A7W7DDI9)
  orotidine 5'-phosphate + H(+) = UMP + CO2 [RHEA:11596]

Not placed at a step:
Member. Genes: pyrD (BJ982_006392, A0A7W7DDK5)
  (S)-dihydroorotate + A = orotate + AH2 [RHEA:18073]
